(R)-pantothenate biosynthesis in Emergomyces africanus

Class: Cofactor biosynthesis. Proteins placed by automatic annotation (unreviewed entries).

Sub-pathway: (R)-pantothenate from (R)-pantoate and beta-alanine
Step 1 of 1: pantoate--beta-alanine ligase (AMP-forming) (EC 6.3.2.1). Genes: ACJ72_06378 (A0A1B7NR89)
  (R)-pantoate + beta-alanine + ATP = (R)-pantothenate + AMP + diphosphate + H(+) [RHEA:10912]
